One subsystem of Path2Models BMID000000141184, a genome-scale metabolic model of Hyphomicrobium sp. (strain MC1): 6 reactions and 6 genes.
The model assigns no subsystems; reactions are grouped by the KEGG pathway of their KEGG reaction, so a group may be only a fragment of its pathway. Arrows are two-way because the pipeline did not curate directions.

- H2O + trans-dienelactone <-> H(+) + maleylacetate in the intracellular. 4-carboxymethylenebut-2-en-4-olide lactonohydrolase (EC 3.1.1.45), encoded by HYPMC_0569 or HYPMC_3648 or HYPMC_3728 or MetaCyc_GJ7O_3656_MONOMER or MetaCyc_GJ7O_563_MONOMER or MetaCyc_GJ7O_3736_MONOMER.
- H2O + 4-carboxylatomethylenebut-2-en-4-olide <-> H(+) + maleylacetate in the intracellular. 4-Carboxymethylenebut-2-en-4-olide lactonohydrolase (EC 3.1.1.45), encoded by HYPMC_0569 or HYPMC_3648 or HYPMC_3728 or MetaCyc_GJ7O_3656_MONOMER or MetaCyc_GJ7O_563_MONOMER or MetaCyc_GJ7O_3736_MONOMER.
- H2O + 2,5-dichloro-trans-dienelactone <-> H(+) + 2,5-dichloro-4-oxohex-2-enedioate(2-) in the intracellular. 4-carboxymethylenebut-2-en-4-olide lactonohydrolase (EC 3.1.1.45), encoded by HYPMC_0569 or HYPMC_3648 or HYPMC_3728.
- H2O + cis-2-chloro-4-carboxylatomethylenebut-2-en-1,4-olide <-> H(+) + 2-chloromaleylacetate in the intracellular. R05511 (EC 3.1.1.45), encoded by HYPMC_0569 or HYPMC_3648 or HYPMC_3728.
- H2O + protoanemonin <-> H(+) + cis-Acetylacrylate in the intracellular. Protoanemonin lactonohydrolase (EC 3.1.1.45), encoded by HYPMC_0569 or HYPMC_3648 or HYPMC_3728.
- H2O + 2,3,5-Trichlorodienelactone <-> H(+) + 2,3,5-trichloromaleylacetic acid in the intracellular. 2,3,5-trichlorodienelactone lactonohydrolase (EC 3.1.1.45), encoded by HYPMC_0569 or HYPMC_3648 or HYPMC_3728.

Genes: HYPMC_0569, HYPMC_3648, HYPMC_3728, MetaCyc_GJ7O_3656_MONOMER, MetaCyc_GJ7O_563_MONOMER, MetaCyc_GJ7O_3736_MONOMER

Subsystem: Chlorocyclohexane and chlorobenzene degradation